Chromatin organisation > DNA methylation > RNA-directed DNA methylation (RdDM) pathway > DNA methylation accessory complex (DDR) > component RDM1
Amborella trichopoda, MapMan bin assignment (PLAZA 5.0)

Identifier: 12.5.1.14.3
Parent bin: Chromatin organisation > DNA methylation > RNA-directed DNA methylation (RdDM) pathway > DNA methylation accessory complex (DDR)

Genes assigned to this bin (1):
- ATR0665G390
